Minicystis-rosea (paromita98/RECONSTRUCTION-OF-GENOME-SCALE-METABOLIC-MODEL): (5Z)-dodecenoate biosynthesis II
Organism: Minicystis rosea
61 reactions and 13 genes.

- H+ + NADH + (2E)-Dodecenoyl-[acp] => NAD + Dodecanoyl-ACP in the cytosol. Dodecanoyl-[acyl-carrier protein]:malonyl-CoA C-acyltransferase(decarboxylating, oxoacyl- and enoyl-reducing) (EC 2.3.1.86), encoded by NZ_CP016211_1_13304001_13305551 or NZ_CP016211_1_13551650_13550145 or NZ_CP016211_1_3178756_3177104 or NZ_CP016211_1_5282130_5280631 or NZ_CP016211_1_8035431_8036960 or NZ_CP016211_1_8438867_8440465 or NZ_CP016211_1_9373393_9375018.
- H+ + Dodecanoyl-ACP + Malonyl-acyl-carrierprotein- => CO2 + 3-oxotetradecanoyl-acp + ACP in the cytosol. dodecanoyl-[acyl-carrier-protein]:malonyl-[acyl-carrier-protein] C-acyltransferase (decarboxylating) (EC 2.3.1.86), encoded by NZ_CP016211_1_13304001_13305551 or NZ_CP016211_1_13551650_13550145 or NZ_CP016211_1_13983376_13982402 or NZ_CP016211_1_3178756_3177104 or NZ_CP016211_1_3443720_3442746 or NZ_CP016211_1_5282130_5280631 or NZ_CP016211_1_5654920_5653655 or NZ_CP016211_1_5961538_5960567 or NZ_CP016211_1_8035431_8036960 or NZ_CP016211_1_8438867_8440465 or NZ_CP016211_1_9373393_9375018.
- NADP + HMA <=> H+ + NADPH + 3-oxotetradecanoyl-acp in the cytosol. (3R)-3-Hydroxytetradecanoyl-[acyl-carrier-protein]:NADP+ oxidoreductase (EC 2.3.1.86), encoded by NZ_CP016211_1_13304001_13305551 or NZ_CP016211_1_13551650_13550145 or NZ_CP016211_1_3178756_3177104 or NZ_CP016211_1_3427563_3426823 or NZ_CP016211_1_5282130_5280631 or NZ_CP016211_1_8035431_8036960 or NZ_CP016211_1_8438867_8440465 or NZ_CP016211_1_9373393_9375018.
- (R)-3-Hydroxybutanoyl-[acyl-carrier protein] => H2O + But-2-enoyl-[acyl-carrier protein] in the cytosol. (3R)-3-Hydroxybutanoyl-[acyl-carrier-protein] hydro-lyase (EC 4.2.1.59, 4.2.1.58, 4.2.1.60, 4.2.1.61), no gene assigned.
- H+ + NADH + But-2-enoyl-[acyl-carrier protein] => NAD + Butyryl-ACP in the cytosol. Butyryl-[acyl-carrier protein]:malonyl-CoA C-acyltransferase(decarboxylating, oxoacyl- and enoyl-reducing) (EC 2.3.1.86), encoded by NZ_CP016211_1_13304001_13305551 or NZ_CP016211_1_13551650_13550145 or NZ_CP016211_1_3178756_3177104 or NZ_CP016211_1_5282130_5280631 or NZ_CP016211_1_8035431_8036960 or NZ_CP016211_1_8438867_8440465 or NZ_CP016211_1_9373393_9375018.
- H+ + Butyryl-ACP + Malonyl-acyl-carrierprotein- => CO2 + 3-Oxohexanoyl-[acp] + ACP in the cytosol. butyryl-[acyl-carrier protein]:malonyl-[acyl-carrier-protein] C-acyltransferase (decarboxylating) (EC 2.3.1.86), encoded by NZ_CP016211_1_13304001_13305551 or NZ_CP016211_1_13551650_13550145 or NZ_CP016211_1_13983376_13982402 or NZ_CP016211_1_3178756_3177104 or NZ_CP016211_1_3443720_3442746 or NZ_CP016211_1_5282130_5280631 or NZ_CP016211_1_5654920_5653655 or NZ_CP016211_1_5961538_5960567 or NZ_CP016211_1_8035431_8036960 or NZ_CP016211_1_8438867_8440465 or NZ_CP016211_1_9373393_9375018.
- NADP + D-3-Hydroxyhexanoyl-[acp] <=> H+ + NADPH + 3-Oxohexanoyl-[acp] in the cytosol. (3R)-3-Hydroxyhexanoyl-[acyl-carrier-protein]:NADP+ oxidoreductase (EC 2.3.1.86), encoded by NZ_CP016211_1_13304001_13305551 or NZ_CP016211_1_13551650_13550145 or NZ_CP016211_1_3178756_3177104 or NZ_CP016211_1_3427563_3426823 or NZ_CP016211_1_5282130_5280631 or NZ_CP016211_1_8035431_8036960 or NZ_CP016211_1_8438867_8440465 or NZ_CP016211_1_9373393_9375018.
- (R)-3-Hydroxyacyl-[acyl-carrier protein] <=> H2O + But-2-enoyl-[acyl-carrier protein] in the cytosol. 3-hydroxyacyl-[acyl-carrier-protein] dehydratase (n-C4:0) (EC 4.2.1.59, 4.2.1.58, 4.2.1.60, 4.2.1.61), no gene assigned.
- D-3-Hydroxyhexanoyl-[acp] <=> H2O + (2E)-Hexenoyl-[acp] in the cytosol. (3R)-3-Hydroxybutanoyl-[acyl-carrier-protein] hydro-lyase (EC 2.3.1.86), encoded by NZ_CP016211_1_13304001_13305551 or NZ_CP016211_1_13551650_13550145 or NZ_CP016211_1_3178756_3177104 or NZ_CP016211_1_5282130_5280631 or NZ_CP016211_1_8035431_8036960 or NZ_CP016211_1_8438867_8440465 or NZ_CP016211_1_9373393_9375018.
- H+ + NADH + (2E)-Hexenoyl-[acp] => NAD + Hexanoyl-ACP in the cytosol. Hexanoyl-[acyl-carrier protein]:malonyl-CoA C-acyltransferase(decarboxylating, oxoacyl- and enoyl-reducing) (EC 2.3.1.86), encoded by NZ_CP016211_1_13304001_13305551 or NZ_CP016211_1_13551650_13550145 or NZ_CP016211_1_3178756_3177104 or NZ_CP016211_1_5282130_5280631 or NZ_CP016211_1_8035431_8036960 or NZ_CP016211_1_8438867_8440465 or NZ_CP016211_1_9373393_9375018.
- H+ + Hexanoyl-ACP + Malonyl-acyl-carrierprotein- => CO2 + 3-oxooctanoyl-acp + ACP in the cytosol. hexanoyl-[acyl-carrier protein]:malonyl-[acyl-carrier-protein] C-acyltransferase (decarboxylating) (EC 2.3.1.86), encoded by NZ_CP016211_1_13304001_13305551 or NZ_CP016211_1_13551650_13550145 or NZ_CP016211_1_13983376_13982402 or NZ_CP016211_1_3178756_3177104 or NZ_CP016211_1_3443720_3442746 or NZ_CP016211_1_5282130_5280631 or NZ_CP016211_1_5654920_5653655 or NZ_CP016211_1_5961538_5960567 or NZ_CP016211_1_8035431_8036960 or NZ_CP016211_1_8438867_8440465 or NZ_CP016211_1_9373393_9375018.
- NADP + (R)-3-Hydroxyoctanoyl-[acyl-carrier protein] <=> H+ + NADPH + 3-oxooctanoyl-acp in the cytosol. (3R)-3-Hydroxyoctanoyl-[acyl-carrier-protein]:NADP+ oxidoreductase (EC 2.3.1.86), encoded by NZ_CP016211_1_13304001_13305551 or NZ_CP016211_1_13551650_13550145 or NZ_CP016211_1_3178756_3177104 or NZ_CP016211_1_3427563_3426823 or NZ_CP016211_1_5282130_5280631 or NZ_CP016211_1_8035431_8036960 or NZ_CP016211_1_8438867_8440465 or NZ_CP016211_1_9373393_9375018.
- R-3-hydroxypalmitoyl-acyl-carrierprotein- <=> H2O + (2E)-Hexadecenoyl-[acp] in the cytosol. (3R)-3-Hydroxypalmitoyl-[acyl-carrier-protein] hydro-lyase (EC 2.3.1.86), encoded by NZ_CP016211_1_13304001_13305551 or NZ_CP016211_1_13551650_13550145 or NZ_CP016211_1_3178756_3177104 or NZ_CP016211_1_5282130_5280631 or NZ_CP016211_1_8035431_8036960 or NZ_CP016211_1_8438867_8440465 or NZ_CP016211_1_9373393_9375018.
- H+ + NADH + (2E)-Hexadecenoyl-[acp] => NAD + hexadecanoyl-acp in the cytosol. Hexadecanoyl-[acyl-carrier protein]:malonyl-CoA C-acyltransferase(decarboxylating, oxoacyl- and enoyl-reducing) (EC 2.3.1.86), encoded by NZ_CP016211_1_13304001_13305551 or NZ_CP016211_1_13551650_13550145 or NZ_CP016211_1_3178756_3177104 or NZ_CP016211_1_5282130_5280631 or NZ_CP016211_1_8035431_8036960 or NZ_CP016211_1_8438867_8440465 or NZ_CP016211_1_9373393_9375018.
- H+ + NADH + (2E)-Hexadecenoyl-[acp] => NAD + Palmitoyl-ACP in the cytosol. trans hexadecenoyl-[acp] reductase (EC 1.3.1.9), no gene assigned.
- H+ + Malonyl-acyl-carrierprotein- + Palmitoyl-ACP => CO2 + ACP + 3-Oxooctadecanoyl-[acyl-carrier protein] in the cytosol. 3-oxoacyl-[acyl-carrier-protein] synthase (n-C18:0) (EC 2.3.1.179, 2.3.1.41), encoded by NZ_CP016211_1_5654920_5653655.
- H+ + NADPH + 3-Oxooctadecanoyl-[acyl-carrier protein] <=> NADP + R-3-Hydroxyoctadecanoyl-acyl-carrierprotein- in the cytosol. 3-oxoacyl-[acyl-carrier-protein] reductase (n-C18:0) (EC 1.1.1.100), encoded by NZ_CP016211_1_3427563_3426823.
- R-3-Hydroxyoctadecanoyl-acyl-carrierprotein- => H2O + trans-octadec-2-enoyl-[acyl-carrier protein] in the cytosol. 3-hydroxyacyl-[acyl-carrier-protein] dehydratase (n-C18:0) (EC 4.2.1.59, 4.2.1.58, 4.2.1.60, 4.2.1.61), no gene assigned.
- (R)-3-Hydroxyoctanoyl-[acyl-carrier protein] => H2O + (2E)-Octenoyl-[acp] in the cytosol. (3R)-3-Hydroxybutanoyl-[acyl-carrier-protein] hydro-lyase (EC 2.3.1.86), encoded by NZ_CP016211_1_13304001_13305551 or NZ_CP016211_1_13551650_13550145 or NZ_CP016211_1_3178756_3177104 or NZ_CP016211_1_5282130_5280631 or NZ_CP016211_1_8035431_8036960 or NZ_CP016211_1_8438867_8440465 or NZ_CP016211_1_9373393_9375018.
- H+ + NADH + (2E)-Octenoyl-[acp] => NAD + Octanoyl-ACP in the cytosol. Octanoyl-[acyl-carrier protein]:malonyl-CoA C-acyltransferase(decarboxylating, oxoacyl- and enoyl-reducing) (EC 2.3.1.86), encoded by NZ_CP016211_1_13304001_13305551 or NZ_CP016211_1_13551650_13550145 or NZ_CP016211_1_3178756_3177104 or NZ_CP016211_1_5282130_5280631 or NZ_CP016211_1_8035431_8036960 or NZ_CP016211_1_8438867_8440465 or NZ_CP016211_1_9373393_9375018.
- H+ + Octanoyl-ACP + Malonyl-acyl-carrierprotein- => CO2 + 3-oxodecanoyl-acp + ACP in the cytosol. Octanoyl-[acyl-carrier protein]:malonyl-[acyl-carrier-protein] C-acyltransferase (decarboxylating) (EC 2.3.1.86), encoded by NZ_CP016211_1_13304001_13305551 or NZ_CP016211_1_13551650_13550145 or NZ_CP016211_1_13983376_13982402 or NZ_CP016211_1_3178756_3177104 or NZ_CP016211_1_3443720_3442746 or NZ_CP016211_1_5282130_5280631 or NZ_CP016211_1_5654920_5653655 or NZ_CP016211_1_5961538_5960567 or NZ_CP016211_1_8035431_8036960 or NZ_CP016211_1_8438867_8440465 or NZ_CP016211_1_9373393_9375018.
- H+ + NADPH + 3-oxodecanoyl-acp => NADP + (R)-3-Hydroxydecanoyl-[acyl-carrier protein] in the cytosol. (3R)-3-Hydroxydecanoyl-[acyl-carrier-protein]:NADP+ oxidoreductase (EC 2.3.1.86), encoded by NZ_CP016211_1_13304001_13305551 or NZ_CP016211_1_13551650_13550145 or NZ_CP016211_1_3178756_3177104 or NZ_CP016211_1_3427563_3426823 or NZ_CP016211_1_5282130_5280631 or NZ_CP016211_1_8035431_8036960 or NZ_CP016211_1_8438867_8440465 or NZ_CP016211_1_9373393_9375018.
- (R)-3-Hydroxydecanoyl-[acyl-carrier protein] <=> H2O + (2E)-Decenoyl-[acp] in the cytosol. (3R)-3-Hydroxybutanoyl-[acyl-carrier-protein] hydro-lyase (EC 2.3.1.86), encoded by NZ_CP016211_1_13304001_13305551 or NZ_CP016211_1_13551650_13550145 or NZ_CP016211_1_3178756_3177104 or NZ_CP016211_1_5282130_5280631 or NZ_CP016211_1_8035431_8036960 or NZ_CP016211_1_8438867_8440465 or NZ_CP016211_1_9373393_9375018.
- H+ + NADH + (2E)-Decenoyl-[acp] => NAD + Decanoyl-ACP in the cytosol. Decanoyl-[acyl-carrier protein]:malonyl-CoA C-acyltransferase(decarboxylating, oxoacyl- and enoyl-reducing) (EC 2.3.1.86), encoded by NZ_CP016211_1_13304001_13305551 or NZ_CP016211_1_13551650_13550145 or NZ_CP016211_1_3178756_3177104 or NZ_CP016211_1_5282130_5280631 or NZ_CP016211_1_8035431_8036960 or NZ_CP016211_1_8438867_8440465 or NZ_CP016211_1_9373393_9375018.
- H+ + Decanoyl-ACP + Malonyl-acyl-carrierprotein- => CO2 + 3-oxododecanoyl-acp + ACP in the cytosol. Decanoyl-[acyl-carrier protein]:malonyl-[acyl-carrier-protein] C-acyltransferase (decarboxylating) (EC 2.3.1.86), encoded by NZ_CP016211_1_13304001_13305551 or NZ_CP016211_1_13551650_13550145 or NZ_CP016211_1_13983376_13982402 or NZ_CP016211_1_3178756_3177104 or NZ_CP016211_1_3443720_3442746 or NZ_CP016211_1_5282130_5280631 or NZ_CP016211_1_5654920_5653655 or NZ_CP016211_1_5961538_5960567 or NZ_CP016211_1_8035431_8036960 or NZ_CP016211_1_8438867_8440465 or NZ_CP016211_1_9373393_9375018.
- NADP + D-3-Hydroxydodecanoyl-[acp] <=> H+ + NADPH + 3-oxododecanoyl-acp in the cytosol. (3R)-3-Hydroxydodecanoyl-[acyl-carrier-protein]:NADP+ oxidoreductase (EC 2.3.1.86), encoded by NZ_CP016211_1_13304001_13305551 or NZ_CP016211_1_13551650_13550145 or NZ_CP016211_1_3178756_3177104 or NZ_CP016211_1_3427563_3426823 or NZ_CP016211_1_5282130_5280631 or NZ_CP016211_1_8035431_8036960 or NZ_CP016211_1_8438867_8440465 or NZ_CP016211_1_9373393_9375018.
- HMA <=> H2O + (2E)-Tetradecenoyl-[acp] in the cytosol. (3R)-3-Hydroxypalmitoyl-[acyl-carrier-protein] hydro-lyase (EC 2.3.1.86), encoded by NZ_CP016211_1_13304001_13305551 or NZ_CP016211_1_13551650_13550145 or NZ_CP016211_1_3178756_3177104 or NZ_CP016211_1_5282130_5280631 or NZ_CP016211_1_8035431_8036960 or NZ_CP016211_1_8438867_8440465 or NZ_CP016211_1_9373393_9375018.
- H+ + NADH + (2E)-Tetradecenoyl-[acp] => NAD + Myristoyl-ACP in the cytosol. Tetradecanoyl-[acyl-carrier protein]:malonyl-CoA C-acyltransferase(decarboxylating, oxoacyl- and enoyl-reducing) (EC 2.3.1.86), encoded by NZ_CP016211_1_13304001_13305551 or NZ_CP016211_1_13551650_13550145 or NZ_CP016211_1_3178756_3177104 or NZ_CP016211_1_5282130_5280631 or NZ_CP016211_1_8035431_8036960 or NZ_CP016211_1_8438867_8440465 or NZ_CP016211_1_9373393_9375018.
- H+ + Myristoyl-ACP + Malonyl-acyl-carrierprotein- => CO2 + 3-oxohexadecanoyl-acp + ACP in the cytosol. Tetradecanoyl-[acyl-carrier protein]:malonyl-[acyl-carrier-protein] C-acyltransferase (decarboxylating) (EC 2.3.1.86), encoded by NZ_CP016211_1_13304001_13305551 or NZ_CP016211_1_13551650_13550145 or NZ_CP016211_1_13983376_13982402 or NZ_CP016211_1_3178756_3177104 or NZ_CP016211_1_3443720_3442746 or NZ_CP016211_1_5282130_5280631 or NZ_CP016211_1_5654920_5653655 or NZ_CP016211_1_5961538_5960567 or NZ_CP016211_1_8035431_8036960 or NZ_CP016211_1_8438867_8440465 or NZ_CP016211_1_9373393_9375018.
- NADP + R-3-hydroxypalmitoyl-acyl-carrierprotein- <=> H+ + NADPH + 3-oxohexadecanoyl-acp in the cytosol. (3R)-3-Hydroxypalmitoyl-[acyl-carrier-protein]:NADP+ oxidoreductase (EC 2.3.1.86), encoded by NZ_CP016211_1_13304001_13305551 or NZ_CP016211_1_13551650_13550145 or NZ_CP016211_1_3178756_3177104 or NZ_CP016211_1_3427563_3426823 or NZ_CP016211_1_5282130_5280631 or NZ_CP016211_1_8035431_8036960 or NZ_CP016211_1_8438867_8440465 or NZ_CP016211_1_9373393_9375018.
- NADP + (R)-3-Hydroxybutanoyl-[acyl-carrier protein] <=> H+ + NADPH + Acetoacetyl-ACP in the cytosol. (3R)-3-Hydroxybutanoyl-[acyl-carrier protein]:NADP+ oxidoreductase (EC 2.3.1.86), encoded by NZ_CP016211_1_13304001_13305551 or NZ_CP016211_1_13551650_13550145 or NZ_CP016211_1_3178756_3177104 or NZ_CP016211_1_3427563_3426823 or NZ_CP016211_1_5282130_5280631 or NZ_CP016211_1_8035431_8036960 or NZ_CP016211_1_8438867_8440465 or NZ_CP016211_1_9373393_9375018.
- H+ + Malonyl-acyl-carrierprotein- + Acetyl-ACP => CO2 + Acetoacetyl-ACP + ACP in the cytosol. Acyl-[acyl-carrier-protein]:malonyl-[acyl-carrier-protein] C-acyltransferase (decarboxylating) (EC 2.3.1.86), encoded by NZ_CP016211_1_13304001_13305551 or NZ_CP016211_1_13551650_13550145 or NZ_CP016211_1_13983376_13982402 or NZ_CP016211_1_3178756_3177104 or NZ_CP016211_1_3443720_3442746 or NZ_CP016211_1_5282130_5280631 or NZ_CP016211_1_5654920_5653655 or NZ_CP016211_1_5961538_5960567 or NZ_CP016211_1_8035431_8036960 or NZ_CP016211_1_8438867_8440465 or NZ_CP016211_1_9373393_9375018.
- H+ + NADH + trans-2,3-Dehydroacyl-[acyl-carrier protein] => NAD + Acyl-[acyl-carrier protein] in the cytosol. acyl-[acyl-carrier-protein]:NAD+ oxidoreductase (EC 1.3.1.9), no gene assigned.
- R-3-hydroxypalmitoyl-acyl-carrierprotein- <=> H2O + 2-Hexadecenoyl-[acyl-carrier protein] in the cytosol. (3R)-3-Hydroxypalmitoyl-[acyl-carrier protein] hydro-lyase (EC 4.2.1.59, 4.2.1.58, 4.2.1.60, 4.2.1.61), no gene assigned.
- H+ + NADH + (2E)-Octadecenoyl-[acp] => NAD + Stearoyl-[acyl-carrier protein] in the cytosol. rxn07579 (EC 1.3.1.9), no gene assigned.
- H+ + Malonyl-acyl-carrierprotein- + cis-dec-3-enoyl-[acyl-carrier protein] => CO2 + ACP + 3-oxo-cis-dodec-5-enoyl-[acyl-carrier protein] in the cytosol. 3-oxoacyl-[acyl-carrier-protein] synthase (n-C12:1) (EC 2.3.1.179, 2.3.1.41), encoded by NZ_CP016211_1_5654920_5653655.
- H+ + NADPH + 3-oxo-cis-dodec-5-enoyl-[acyl-carrier protein] <=> NADP + (R)-3-hydroxy-cis-dodec-5-enoyl-[acyl-carrier protein] in the cytosol. 3-oxoacyl-[acyl-carrier-protein] reductase (n-C12:1) (EC 1.1.1.100), encoded by NZ_CP016211_1_3427563_3426823.
- (R)-3-hydroxy-cis-dodec-5-enoyl-[acyl-carrier protein] => H2O + trans-3-cis-5-dodecenoyl-[acyl-carrier protein] in the cytosol. 3-hydroxyacyl-[acyl-carrier-protein] dehydratase (n-C12:1) (EC 4.2.1.59, 4.2.1.58, 4.2.1.60, 4.2.1.61), no gene assigned.
- H+ + NADH + trans-3-cis-5-dodecenoyl-[acyl-carrier protein] <=> NAD + cis-dodec-5-enoyl-[acyl-carrier protein] in the cytosol. enoyl-[acyl-carrier-protein] reductase (NADH) (n-C12:1) (EC 1.3.1.9), no gene assigned.
- H+ + Malonyl-acyl-carrierprotein- + cis-dodec-5-enoyl-[acyl-carrier protein] => CO2 + ACP + 3-oxo-cis-myristol-7-eoyl-[acyl-carrier protein] in the cytosol. 3-oxoacyl-[acyl-carrier-protein] synthase (n-C14:1) (EC 2.3.1.179, 2.3.1.41), encoded by NZ_CP016211_1_5654920_5653655.
- H+ + NADPH + 3-oxo-cis-myristol-7-eoyl-[acyl-carrier protein] <=> NADP + (R)-3-hydroxy-cis-myristol-7-eoyl-[acyl-carrier protein] in the cytosol. 3-oxoacyl-[acyl-carrier-protein] reductase (n-C14:1) (EC 1.1.1.100), encoded by NZ_CP016211_1_3427563_3426823.
- (R)-3-hydroxy-cis-myristol-7-eoyl-[acyl-carrier protein] => H2O + trans-3-cis-7-myristoleoyl-[acyl-carrier protein] in the cytosol. 3-hydroxyacyl-[acyl-carrier-protein] dehydratase (n-C14:1) (EC 4.2.1.59, 4.2.1.58, 4.2.1.60, 4.2.1.61), no gene assigned.
- H+ + NADH + trans-3-cis-7-myristoleoyl-[acyl-carrier protein] <=> NAD + Tetradecenoyl-ACP in the cytosol. enoyl-[acyl-carrier-protein] reductase (NADH) (n-C14:1) (EC 1.3.1.9), no gene assigned.
- H+ + Malonyl-acyl-carrierprotein- + Tetradecenoyl-ACP => CO2 + ACP + 3-oxo-cis-palm-9-eoyl-[acyl-carrier protein] in the cytosol. 3-oxoacyl-[acyl-carrier-protein] synthase (n-C16:1) (EC 2.3.1.179, 2.3.1.41), encoded by NZ_CP016211_1_5654920_5653655.
- H+ + NADPH + 3-oxo-cis-palm-9-eoyl-[acyl-carrier protein] <=> NADP + (R)-3-hydroxy-cis-palm-9-eoyl-[acyl-carrier protein] in the cytosol. 3-oxoacyl-[acyl-carrier-protein] reductase (n-C16:1) (EC 1.1.1.100), encoded by NZ_CP016211_1_3427563_3426823.
- (R)-3-hydroxy-cis-palm-9-eoyl-[acyl-carrier protein] => H2O + trans-3-cis-9-palmitoleoyl-[acyl-carrier protein] in the cytosol. 3-hydroxyacyl-[acyl-carrier-protein] dehydratase (n-C16:1) (EC 4.2.1.59, 4.2.1.58, 4.2.1.60, 4.2.1.61), no gene assigned.
- H+ + NADH + trans-3-cis-9-palmitoleoyl-[acyl-carrier protein] <=> NAD + Hexadecenoyl-ACP in the cytosol. enoyl-[acyl-carrier-protein] reductase (NADH) (n-C16:1) (EC 1.3.1.9), no gene assigned.
- H+ + Malonyl-acyl-carrierprotein- + Hexadecenoyl-ACP => CO2 + ACP + 3-oxo-cis-vacc-11-enoyl-[acyl-carrier protein] in the cytosol. 3-oxoacyl-[acyl-carrier-protein] synthase (n-C18:1) (EC 2.3.1.179, 2.3.1.41), encoded by NZ_CP016211_1_5654920_5653655.
- H+ + NADPH + 3-oxo-cis-vacc-11-enoyl-[acyl-carrier protein] <=> NADP + (R)-3-hydroxy-cis-vacc-11-enoyl-[acyl-carrier protein] in the cytosol. 3-oxoacyl-[acyl-carrier-protein] reductase (n-C18:1) (EC 1.1.1.100), encoded by NZ_CP016211_1_3427563_3426823.
- (R)-3-hydroxy-cis-vacc-11-enoyl-[acyl-carrier protein] => H2O + trans-3-cis-11-vacceoyl-[acyl-carrier protein] in the cytosol. 3-hydroxyacyl-[acyl-carrier-protein] dehydratase (n-C18:1) (EC 4.2.1.59, 4.2.1.58, 4.2.1.60, 4.2.1.61), no gene assigned.
- H+ + NADH + trans-3-cis-11-vacceoyl-[acyl-carrier protein] <=> NAD + Octadecenoyl-ACP in the cytosol. enoyl-[acyl-carrier-protein] reductase (NADH) (n-C18:1) (EC 1.3.1.9), no gene assigned.
- H+ + O2 + strcoa => H2O2 + (2E)-Octadecenoyl-CoA in the cytosol. acyl-CoA oxidase (octadecanoyl-CoA), peroxisomal (EC 1.3.3.6), encoded by NZ_CP016211_1_8252097_8253245.
- O2 + Palmitoyl-CoA => H2O2 + (2E)-Hexadecenoyl-CoA in the cytosol. acyl-CoA oxidase (hexadecanoyl-CoA), peroxisomal (EC 1.3.3.6), encoded by NZ_CP016211_1_8252097_8253245.
- O2 + Myristoyl-CoA => H2O2 + (2E)-Tetradecenoyl-CoA in the cytosol. acyl-CoA oxidase (EC 1.3.3.6), encoded by NZ_CP016211_1_8252097_8253245.
- O2 + Lauroyl-CoA => H2O2 + (2E)-Dodecenoyl-CoA in the cytosol. acyl-CoA oxidase (dodecanoyl-CoA), peroxisomal (EC 1.3.3.6), encoded by NZ_CP016211_1_8252097_8253245.
- O2 + Decanoyl-CoA => H2O2 + (2E)-Decenoyl-CoA in the cytosol. acyl-CoA oxidase (decanoyl-CoA), peroxisomal (EC 1.3.3.6), encoded by NZ_CP016211_1_8252097_8253245.
- 12 H+ + 8 NADPH + 4 Malonyl-acyl-carrierprotein- + Iso-C6:0 ACP => 4 CO2 + 4 H2O + 8 NADP + 4 ACP + Iso-C14:0 ACP in the cytosol. b-ketoacyl synthetase (Iso-C14:0) (EC 2.3.1.179, 2.3.1.41), encoded by NZ_CP016211_1_5654920_5653655.
- 12 H+ + 8 NADPH + 4 Malonyl-acyl-carrierprotein- + Iso-C7:0 ACP => 4 CO2 + 4 H2O + 8 NADP + 4 ACP + iso-C15:0 ACP in the cytosol. b-ketoacyl synthetase (Iso-C15:0) (EC 2.3.1.179, 2.3.1.41), encoded by NZ_CP016211_1_5654920_5653655.
- 15 H+ + 10 NADPH + 5 Malonyl-acyl-carrierprotein- + Fatty Acid (n-C5:0 ACP) => 5 CO2 + 5 H2O + 10 NADP + 5 ACP + pentadecanoyl-ACP (n-C15:0ACP) in the cytosol. b-ketoacyl synthetase (C15:0) (EC 2.3.1.179, 2.3.1.41), encoded by NZ_CP016211_1_5654920_5653655.
- 15 H+ + 10 NADPH + 5 Malonyl-acyl-carrierprotein- + Iso-C6:0 ACP => 5 CO2 + 5 H2O + 10 NADP + 5 ACP + Iso-C16:0 ACP in the cytosol. b-ketoacyl synthetase (Iso-C16:0) (EC 2.3.1.179, 2.3.1.41), encoded by NZ_CP016211_1_5654920_5653655.
- 18 H+ + 12 NADPH + 6 Malonyl-acyl-carrierprotein- + Fatty Acid (n-C5:0 ACP) => 6 CO2 + 6 H2O + 12 NADP + 6 ACP + heptadecanoyl-ACP (n-C17:0ACP) in the cytosol. b-ketoacyl synthetase (C17:0) (EC 2.3.1.179, 2.3.1.41), encoded by NZ_CP016211_1_5654920_5653655.

Genes: NZ_CP016211_1_13304001_13305551, NZ_CP016211_1_13551650_13550145, NZ_CP016211_1_3178756_3177104, NZ_CP016211_1_5282130_5280631, NZ_CP016211_1_8035431_8036960, NZ_CP016211_1_8438867_8440465, NZ_CP016211_1_9373393_9375018, NZ_CP016211_1_3427563_3426823, NZ_CP016211_1_13983376_13982402, NZ_CP016211_1_3443720_3442746, NZ_CP016211_1_5654920_5653655, NZ_CP016211_1_5961538_5960567, NZ_CP016211_1_8252097_8253245